Organism: Actinokineospora terrae. Proteins placed by automatic annotation (unreviewed entries).

Sub-pathway: N-formimidoyl-L-glutamate from L-histidine
Step 1 of 3: histidine ammonia-lyase (EC 4.3.1.3). Genes: SAMN04487818_105497 (A0A1H9SLF2)
  L-histidine = trans-urocanate + NH4(+) [RHEA:21232]
Step 2 of 3: urocanate hydratase (EC 4.2.1.49). Genes: hutU (SAMN04487818_105498, A0A1H9SJV6)
  4-imidazolone-5-propanoate = trans-urocanate + H2O [RHEA:13101]
Step 3 of 3: imidazolonepropionase (EC 3.5.2.7). Genes: hutI (SAMN04487818_105501, A0A1H9SJX1)
  4-imidazolone-5-propanoate + H2O = N-formimidoyl-L-glutamate [RHEA:23660]

Pathway: L-histidine degradation into L-glutamate (amino-acid degradation) in Actinokineospora terrae.
